Organism: Photorhabdus luminescens. Proteins placed by automatic annotation (unreviewed entries).

Member: 3-phenylpropanoate dioxygenase (EC 1.14.12.19). Genes: hcaE (SAMN02982990_00282, A0A1G5PS60)
  3-phenylpropanoate + NADH + O2 + H(+) = 3-(cis-5,6-dihydroxycyclohexa-1,3-dien-1-yl)propanoate + NAD(+) [RHEA:20357]
  (E)-cinnamate + NADH + O2 + H(+) = (2E)-3-(cis-5,6-dihydroxycyclohexa-1,3-dien-1-yl)prop-2-enoate + NAD(+) [RHEA:25058]
Member: 3-carboxyethylcatechol 2,3-dioxygenase (EC 1.13.11.16). Genes: mhpB (SAMN02982990_00278, A0A1G5PQW8)
  (2E)-3-(2,3-dihydroxyphenyl)prop-2-enoate + O2 = (2Z,4E,7E)-2-hydroxy-6-oxonona-2,4,7-trienedioate + H(+) [RHEA:25054]
  3-(2,3-dihydroxyphenyl)propanoate + O2 = (2Z,4E)-2-hydroxy-6-oxonona-2,4-dienedioate + H(+) [RHEA:23840]

Pathway: 3-phenylpropanoate degradation (aromatic compound metabolism) in Photorhabdus luminescens.
